EMBL GEMs Bradyrhizobium valentinum LmjM3: Lipids
Organism: Bradyrhizobium valentinum LmjM3
5 reactions and 2 genes.
The model file names no subsystems; reactions are grouped by the subsystem or pathway that their identifiers have in BiGG, VMH, KEGG or MetaCyc, so a group may be only a fragment of its pathway.

- Acetyl-CoA + Decanoyl CoA <=> 3-Oxododecanoyl-CoA + CoA in the cytosol. Acetyl CoA C acyltransferase  decanoyl CoA (EC 2.3.1.16), encoded by WP_057848717.1.
- Acetyl-CoA + Dodecanoyl CoA n C120CoA <=> 3-Oxotetradecanoyl-CoA + CoA in the cytosol. Acetyl CoA C acyltransferase  dodecanoyl CoA, encoded by WP_057848717.1.
- O2 + 2 2-Methylbutanoyl-CoA => 2 H2O + 2 Trans-2-Methylbut-2-enoyl-CoA in the cytosol. Acyl CoA dehydrogenase  2 methylbutnoyl CoA (EC 1.3.99.2), encoded by WP_057855287.1.
- NAD+ + Decanoyl CoA <=> Trans-Dec-2-enoyl-CoA + H+ + NADH in the cytosol. Acyl CoA dehydrogenase  decanoyl CoA (EC 1.1.1, 1.3.99.3), encoded by WP_057855287.1.
- NAD+ + Dodecanoyl CoA n C120CoA <=> H+ + NADH + Trans Dodec 2 enoyl CoA in the cytosol. Acyl CoA dehydrogenase  dodecanoyl CoA, encoded by WP_057855287.1.